Organism: Chenopodium quinoa
Source: MapMan bin assignment (PLAZA 5.0)

Genes assigned to this bin (3):
- AUR62017837
- AUR62034834
- LOC110681936 (protein transport protein Sec61 subunit gamma-1-like)

MapMan bin: Protein translocation > endoplasmic reticulum > co-translational insertion system > Sec61 subcomplex > subunit gamma
Identifier: 23.3.1.3.3
Parent bin: Protein translocation > endoplasmic reticulum > co-translational insertion system > Sec61 subcomplex
